Peptidoglycan recycling in Sphingomonas rubra

Class: Cell wall biogenesis. Proteins placed by automatic annotation (unreviewed entries).

Member: anhydro-N-acetylmuramic acid kinase (EC 2.7.1.170). Genes: anmK (SAMN04488241_101215, A0A1I5PTJ6)
  1,6-anhydro-N-acetyl-beta-muramate + ATP + H2O = N-acetyl-D-muramate 6-phosphate + ADP + H(+) [RHEA:24952]
